Glycolysis / Gluconeogenesis in Oceanobacillus sojae SK 2
Subsystem of EMBL GEMs Oceanobacillus sojae SK 2, a genome-scale metabolic model of Oceanobacillus sojae SK 2. It holds 22 reactions and 36 genes.
The model file names no subsystems; reactions are grouped by the subsystem or pathway that their identifiers have in BiGG, VMH, KEGG or MetaCyc, so a group may be only a fragment of its pathway.

1. Alcohol dehydrogenase (ethanol, NADP) (ALCD2y), EC 1.1.1.1, 1.1.1.184, 1.1.1.2
   Ethanol + NADP+ <-> Acetaldehyde + H+ + NADPH  (cytosol)
   Genes: WP_077602351.1

2. Enolase (ENO), EC 4.2.1.11
   D-Glycerate 2-phosphate <-> H2O + Phosphoenolpyruvate  (cytosol)
   Genes: WP_077601987.1

3. Pyruvate kinase (PYK), EC 2.7.1.40
   ADP + H+ + Phosphoenolpyruvate -> ATP + Pyruvate  (cytosol)
   Genes: WP_077600994.1 or WP_077604766.1

4. L-lactate dehydrogenase (LDH_L), EC 1.1.1.27
   L-Lactate + NAD+ <-> H+ + NADH + Pyruvate  (cytosol)
   Genes: WP_077602538.1

5. Pyruvate dehydrogenase (PDH), EC 2.3.1.12
   CoA + NAD+ + Pyruvate -> Acetyl-CoA + CO2 + NADH  (cytosol)
   Genes: (WP_077601035.1 and WP_077601036.1 and WP_077601037.1) or (WP_077601034.1 and WP_077601035.1 and WP_077601036.1 and WP_077601037.1)

6. Glycine-cleavage complex (GCCc), EC 1.8.1.4
   NAD+ + Dihydrolipolprotein -> H+ + NADH + Lipoylprotein  (cytosol)
   Genes: WP_077601037.1

7. Phosphoglycerate mutase (PGM), EC 5.4.2.12
   D-Glycerate 2-phosphate <-> 3-Phospho-D-glycerate  (cytosol)
   Genes: WP_077603119.1 or WP_077604682.1 or WP_077604751.1 or WP_077604896.1

8. Phosphoglycerate kinase (PGK), EC 2.7.2.3
   3-Phospho-D-glycerate + ATP <-> 3-Phospho-D-glyceroyl phosphate + ADP  (cytosol)
   Genes: WP_077605015.1

9. Glyceraldehyde-3-phosphate dehydrogenase (GAPD), EC 1.2.1.59
   Glyceraldehyde 3-phosphate + NAD+ + Phosphate <-> 3-Phospho-D-glyceroyl phosphate + H+ + NADH  (cytosol)
   Genes: WP_077601983.1

10. Glyceraldehyde-3-phosphate dehydrogenase (NAD(P)+) (phosphorylating) (GAPDi_nadp), EC 1.2.1.59
   3-Phospho-D-glyceroyl phosphate + H+ + NADPH -> Glyceraldehyde 3-phosphate + NADP+ + Phosphate  (cytosol)
   Genes: WP_077604068.1

11. Fructose-bisphosphate aldolase (FBA), EC 4.1.2.13
   D-Fructose 1,6-bisphosphate <-> Dihydroxyacetone phosphate + Glyceraldehyde 3-phosphate  (cytosol)
   Genes: WP_077600956.1 or WP_077602266.1 or WP_077602491.1 or WP_077602497.1 or WP_077602649.1

12. Triose-phosphate isomerase (TPI), EC 5.3.1.1
   Dihydroxyacetone phosphate <-> Glyceraldehyde 3-phosphate  (cytosol)
   Genes: WP_077601985.1 or WP_077605015.1

13. Fructose-bisphosphatase (FBP), EC 3.1.3.11
   D-Fructose 1,6-bisphosphate + H2O -> D-Fructose 6-phosphate + Phosphate  (cytosol)
   Genes: WP_077604711.1 or WP_077605124.1

14. Phosphofructokinase (PFK), EC 2.7.1.11
   ATP + D-Fructose 6-phosphate -> ADP + D-Fructose 1,6-bisphosphate + H+  (cytosol)
   Genes: WP_077600993.1

15. Glucose-6-phosphate isomerase (PGI), EC 5.3.1.9
   D-Glucose 6-phosphate <-> D-Fructose 6-phosphate  (cytosol)
   Genes: WP_077602145.1

16. Glucose-6-phosphate phosphatase (G6PP), EC 3.1.3.9
   D-Glucose 6-phosphate + H2O -> D-Glucose + Phosphate  (cytosol)
   Genes: WP_077601424.1

17. Hexokinase (D-glucose:ATP) (HEX1), EC 2.7.1.2
   ATP + D-Glucose -> ADP + D-Glucose 6-phosphate + H+  (cytosol)
   Genes: WP_077601318.1 or WP_077601892.1 or WP_077602116.1

18. 1,4-alpha-glucan branching enzyme (glycogen -> bglycogen) (GLBRAN2), EC 2.4.1.18
   Glycogen -> Branching glycogen  (cytosol)
   Genes: WP_077604735.1

19. Glycogen debranching enzyme (bglycogen -> glycogen) (GLDBRAN2), EC 2.4.1.18
   Branching glycogen -> Glycogen  (cytosol)

20. Glycogen phosphorylase (GLCP)
   Glycogen + Phosphate -> D-Glucose 1-phosphate  (cytosol)
   Genes: WP_077604731.1 or WP_077604735.1

21. Glucose-1-phosphate adenylyltransferase (GLGC), EC 2.7.7.27
   ATP + D-Glucose 1-phosphate + H+ -> ADPglucose + Diphosphate  (cytosol)
   Genes: WP_077604733.1 or WP_077604734.1

22. Glycogen synthase (ADPGlc) (GLCS1), EC 2.4.1.21
   ADPglucose -> ADP + Glycogen + H+  (cytosol)
   Genes: WP_077603012.1 or WP_077604732.1